Pathway: Endocytosis - Lactuca sativa (garden lettuce)
KEGG pathway lsv04144
Organism: Lactuca sativa (garden lettuce) (Eukaryotes > Plants > Eudicots > Daisy family)
Genes are placed on KEGG's reference pathway by orthology. The organism may not use every step.
Class: Cellular Processes > Transport and catabolism

Interactions and regulation (reference wiring, genes placed by orthology)
  LOC111893932 group (LOC111893932, LOC111920484, LOC111908003, LOC111916297, LOC111908446) binds 111913674 [VPS4]/111886017 [VPS4].
  111913674 [VPS4]/111886017 [VPS4] binds EXT-LIKE.
  LOC111891814 binds 111890540 [CHMP4A_B]/111906086 [CHMP4A_B]/111880154 [CHMP4A_B].
  111890540 [CHMP4A_B]/111906086 [CHMP4A_B]/111880154 [CHMP4A_B] binds 111911280 [PDCD6IP]/111882040 [PDCD6IP].
  VPS46.2/LOC111900069/LOC111914106 binds the complex of 111913674 [VPS4]/111886017 [VPS4] + EXT-LIKE and VPS2.1/VPS2.3/LOC111880723.

Genes
  PIP5K9 (111894120): phosphatidylinositol 4-phosphate 5-kinase 9 [K00889; EC 2.7.1.68]
  LOC111908817 (111908817): phosphatidylinositol 4-phosphate 5-kinase 1 [K00889; EC 2.7.1.68]
  LOC111891747 (111891747): phosphatidylinositol 4-phosphate 5-kinase 4 [K00889; EC 2.7.1.68]
  LOC111877979 (111877979): phosphatidylinositol 4-phosphate 5-kinase 8 isoform X3 [K00889; EC 2.7.1.68]
  LOC111879391 (111879391): phosphatidylinositol 4-phosphate 5-kinase 6 [K00889; EC 2.7.1.68]
  LOC111880711 (111880711): phosphatidylinositol 4-phosphate 5-kinase 6 [K00889; EC 2.7.1.68]
  LOC111881061 (111881061): phosphatidylinositol 4-phosphate 5-kinase 6 [K00889; EC 2.7.1.68]
  LOC111881063 (111881063): phosphatidylinositol 4-phosphate 5-kinase 6 isoform X1 [K00889; EC 2.7.1.68]
  LOC111880132 (111880132): phosphatidylinositol 4-phosphate 5-kinase 8 [K00889; EC 2.7.1.68]
  LOC111880136 (111880136): phosphatidylinositol 4-phosphate 5-kinase 8 [K00889; EC 2.7.1.68]
  LOC111891382 (111891382): phospholipase D delta [K01115; EC 3.1.4.4]
  LOC111914304 (111914304): phospholipase D delta [K01115; EC 3.1.4.4]
  LOC111911901 (111911901): phospholipase D alpha 1 [K01115; EC 3.1.4.4]
  LOC111920777 (111920777): phospholipase D beta 1 [K01115; EC 3.1.4.4]
  LOC111920779 (111920779): phospholipase D gamma 1 [K01115; EC 3.1.4.4]
  LOC111910206 (111910206): phospholipase D alpha 1 [K01115; EC 3.1.4.4]
  PLDEPSILON (111910310): phospholipase D alpha 4 [K01115; EC 3.1.4.4]
  LOC111908725 (111908725): phospholipase D zeta 1 [K01115; EC 3.1.4.4]
  LOC111912849 (111912849): phospholipase D gamma 1 [K01115; EC 3.1.4.4]
  PLDDELTA (111902570): phospholipase D delta [K01115; EC 3.1.4.4]
  LOC111909623 (111909623): phospholipase D alpha 1 [K01115; EC 3.1.4.4]
  LOC111917267 (111917267): phospholipase D zeta 1 [K01115; EC 3.1.4.4]
  LOC111878463 (111878463): phospholipase D beta 1 [K01115; EC 3.1.4.4]
  LOC111880789 (111880789): phospholipase D gamma 1-like [K01115; EC 3.1.4.4]
  LOC111880903 (111880903): phospholipase D delta [K01115; EC 3.1.4.4]
  LOC111881927 (111881927): phospholipase D zeta 1 [K01115; EC 3.1.4.4]
  LOC111887184 (111887184): phospholipase D alpha 1 [K01115; EC 3.1.4.4]
  LOC111887190 (111887190): phospholipase D alpha 1 isoform X1 [K01115; EC 3.1.4.4]
  LOC122194422 (122194422): phospholipase D alpha 1 [K01115; EC 3.1.4.4]
  LOC111878390 (111878390): dynamin-2A [K01528; EC 3.6.5.5]
  ADL6 (111883975): dynamin-2B [K01528; EC 3.6.5.5]
  LOC111896804 (111896804): clathrin heavy chain 1 [K04646]
  LOC111919698 (111919698): clathrin heavy chain 1 [K04646]
  LOC111879850 (111879850): clathrin heavy chain 1 [K04646]
  LOC111917337 (111917337): AP-2 complex subunit alpha-1 [K11824]
  LOC111901432 (111901432): AP-2 complex subunit alpha-1 [K11824]
  LOC111889464 (111889464): AP-2 complex subunit mu [K11826]
  LOC111907340 (111907340): AP-2 complex subunit mu [K11826]
  LOC111914268 (111914268): AP-2 complex subunit sigma [K11827]
  LOC111889767 (111889767): clathrin interactor EPSIN 2 isoform X1 [K12471]
  LOC111893455 (111893455): clathrin interactor EPSIN 1 [K12471]
  LOC111897008 (111897008): clathrin interactor EPSIN 2 [K12471]
  LOC111902207 (111902207): ENTH domain-containing protein C794.11c [K12471]
  LOC111885216 (111885216): epsin-3 [K12471]
  111918999: uncharacterized protein LOC111918999 [K12472]
  111915986: uncharacterized calcium-binding protein C800.10c [K12472]
  111902527: uncharacterized protein LOC111902527 isoform X1 [K12472]
  LOC111889778 (111889778): protein EARLY-RESPONSIVE TO DEHYDRATION 7, chloroplastic [K19366]
  LOC111915283 (111915283): protein EARLY-RESPONSIVE TO DEHYDRATION 7, chloroplastic [K19366]
  LOC111881329 (111881329): protein EARLY-RESPONSIVE TO DEHYDRATION 7, chloroplastic [K19366]
  LOC111884273 (111884273): protein EARLY-RESPONSIVE TO DEHYDRATION 7, chloroplastic [K19366]
  ARP2 (111888887): actin-related protein 2 [K17260]
  DIS1 (111893451): actin-related protein 3 [K18584]
  LOC111903601 (111903601): actin-related protein 3 [K18584]
  LOC111917174 (111917174): actin-related protein 2/3 complex subunit 1A [K05757]
  DIS2 (111893659): actin-related protein 2/3 complex subunit 2A [K05758]
  ARPC2B (111885941): actin-related protein 2/3 complex subunit 2B isoform X1 [K05758]
  ARPC3 (111908371): actin-related protein 2/3 complex subunit 3 [K05756]
  LOC111877789 (111877789): actin-related protein 2/3 complex subunit 3 [K05756]
  ARPC4 (111915903): actin-related protein 2/3 complex subunit 4 [K05755]
  LOC111886801 (111886801): actin-related protein 2/3 complex subunit 5A [K05754]
  LOC111898053 (111898053): heat shock cognate 70 kDa protein [K03283]
  LOC111898231 (111898231): heat shock 70 kDa protein 18 [K03283]
  LOC111898261 (111898261): heat shock cognate 70 kDa protein [K03283]
  LOC111898268 (111898268): heat shock 70 kDa protein 1 isoform X1 [K03283]
  LOC111893550 (111893550): heat shock cognate 70 kDa protein isoform X1 [K03283]
  LOC111893566 (111893566): heat shock cognate 70 kDa protein [K03283]
  LOC111917547 (111917547): heat shock cognate 70 kDa protein [K03283]
  LOC111917574 (111917574): heat shock cognate 70 kDa protein isoform X1 [K03283]
  LOC111917853 (111917853): heat shock cognate 70 kDa protein [K03283]
  LOC111912265 (111912265): heat shock cognate 70 kDa protein 2 [K03283]
  LOC111916290 (111916290): heat shock 70 kDa protein 1 [K03283]
  LOC111902198 (111902198): heat shock cognate 70 kDa protein 2 [K03283]
  LOC111906912 (111906912): heat shock 70 kDa protein 3 [K03283]
  LOC111909431 (111909431): heat shock cognate 70 kDa protein 2 [K03283]
  LOC111909432 (111909432): heat shock cognate 70 kDa protein 2 [K03283]
  LOC111909434 (111909434): heat shock cognate 70 kDa protein 2 [K03283]
  LOC111909436 (111909436): heat shock cognate 70 kDa protein 2 [K03283]
  LOC111901569 (111901569): stromal 70 kDa heat shock-related protein, chloroplastic [K03283]
  LOC111917581 (111917581): heat shock cognate 70 kDa protein [K03283]
  LOC122194439 (122194439): heat shock cognate 70 kDa protein [K03283]
  LOC111898273 (111898273): heat shock cognate 70 kDa protein [K03283]
  LOC111878006 (111878006): stromal 70 kDa heat shock-related protein, chloroplastic [K03283]
  LOC111878143 (111878143): heat shock cognate 70 kDa protein [K03283]
  LOC111878184 (111878184): heat shock 70 kDa protein [K03283]
  LOC111878707 (111878707): heat shock 70 kDa protein 3 [K03283]
  LOC111879003 (111879003): stromal 70 kDa heat shock-related protein, chloroplastic [K03283]
  LOC111881479 (111881479): heat shock cognate 70 kDa protein [K03283]
  LOC111881480 (111881480): heat shock 70 kDa protein 3 [K03283]
  LOC111882729 (111882729): heat shock 70 kDa protein 1 [K03283]
  LOC111884617 (111884617): heat shock cognate 70 kDa protein [K03283]
  LOC111885154 (111885154): LOW QUALITY PROTEIN: heat shock 70 kDa protein 3 [K03283]
  LOC111885224 (111885224): heat shock cognate 70 kDa protein 2 [K03283]
  LOC111885259 (111885259): heat shock 70 kDa protein 3 [K03283]
  LOC111887647 (111887647): heat shock cognate 70 kDa protein [K03283]
  LOC111887649 (111887649): heat shock cognate 70 kDa protein [K03283]
  LOC111893320 (111893320): heat shock cognate 70 kDa protein 2-like [K03283]
  CPA (111917931): F-actin-capping protein subunit alpha [K10364]
  LOC111919540 (111919540): probable F-actin-capping protein subunit beta isoform X1 [K10365]
  LOC111875982 (111875982): probable F-actin-capping protein subunit beta isoform X1 [K10365]
  MAG1 (111921596): vacuolar protein sorting-associated protein 29 [K18467]
  LOC111888870 (111888870): vacuolar protein sorting-associated protein 26B isoform X1 [K18466]
  LOC111920407 (111920407): vacuolar protein sorting-associated protein 26A [K18466]
  LOC111915452 (111915452): vacuolar protein sorting-associated protein 35A [K18468]
  LOC111903861 (111903861): vacuolar protein sorting-associated protein 35B isoform X1 [K18468]
  LOC111915368 (111915368): AMSH-like ubiquitin thioesterase 3 [K11866; EC 3.4.19.12]
  AMSH2 (111910652): AMSH-like ubiquitin thioesterase 2 isoform X1 [K11866; EC 3.4.19.12]
  AMSH1 (111903613): AMSH-like ubiquitin thioesterase 1 [K11866; EC 3.4.19.12]
  RABG3A (111914815): ras-related protein Rab7 [K07897; EC 3.6.5.2]
  111918478: ras-related protein Rab7 [K07897; EC 3.6.5.2]
  111918545: ras-related protein Rab7 [K07897; EC 3.6.5.2]
  111918612: ras-related protein Rab7 [K07897; EC 3.6.5.2]
  111910268: ras-related protein Rab7 [K07897; EC 3.6.5.2]
  111885872: ras-related protein Rab7 isoform X1 [K07897; EC 3.6.5.2]
  111886635: ras-related protein Rab7 [K07897; EC 3.6.5.2]
  LOC111898593 (111898593): protein ELC-like [K12183]
  LOC111905972 (111905972): protein ELC-like [K12183]
  LOC111921662 (111921662): protein ELC-like [K12183]
  LOC111892547 (111892547): vacuolar protein sorting-associated protein 28 homolog 1 [K12184]
  LOC111921747 (111921747): vacuolar protein sorting-associated protein 28 homolog 2 [K12184]
  LOC111894149 (111894149): vacuolar protein-sorting-associated protein 37 homolog 2 [K12185]
  LOC111900203 (111900203): vacuolar protein-sorting-associated protein 37 homolog 1 [K12185]
  LOC111886083 (111886083): vacuolar protein-sorting-associated protein 37 homolog 1 [K12185]
  VPS22 (111877287): vacuolar protein sorting-associated protein 22 homolog 1 [K12188]
  111917179: vacuolar protein sorting-associated protein 36 isoform X1 [K12190]
  VPS25 (111908444): vacuolar protein sorting-associated protein 25 [K12189]
  111898709: vacuolar protein sorting-associated protein 20 homolog 2 [K12195]
  111890540: vacuolar protein sorting-associated protein 32 homolog 2 [K12194]
  111906086: vacuolar protein sorting-associated protein 32 homolog 2 [K12194]
  111880154: vacuolar protein sorting-associated protein 32 homolog 2 [K12194]
  111897773: vacuolar protein sorting-associated protein 24 homolog 1 [K12193]
  111886086: vacuolar protein sorting-associated protein 24 homolog 1-like [K12193]
  VPS2.1 (111892551): vacuolar protein sorting-associated protein 2 homolog 1 [K12191]
  LOC111880723 (111880723): vacuolar protein sorting-associated protein 2 homolog 2 [K12191]
  VPS2.3 (111893717): vacuolar protein sorting-associated protein 2 homolog 3 [K12192]
  LOC111891814 (111891814): uncharacterized protein LOC111891814 isoform X1 [K15053]
  111913674: protein SUPPRESSOR OF K(+) TRANSPORT GROWTH DEFECT 1 [K12196]
  111886017: protein SUPPRESSOR OF K(+) TRANSPORT GROWTH DEFECT 1 [K12196]
  EXT-LIKE (111892830): protein HOMOLOG OF MAMMALIAN LYST-INTERACTING PROTEIN 5 [K12199]
  VPS46.2 (111906868): ESCRT-related protein CHMP1B [K12197]
  LOC111900069 (111900069): ESCRT-related protein CHMP1B [K12197]
  LOC111914106 (111914106): ESCRT-related protein CHMP1B [K12197]
  LOC111893932 (111893932): vacuolar protein sorting-associated protein 60.2 [K12198]
  LOC111920484 (111920484): uncharacterized protein LOC111920484 [K12198]
  LOC111908003 (111908003): vacuolar protein sorting-associated protein 60.2-like [K12198]
  LOC111916297 (111916297): vacuolar protein sorting-associated protein 60.2 isoform X1 [K12198]
  LOC111908446 (111908446): vacuolar protein sorting-associated protein 60.2 [K12198]
  111911280: vacuolar-sorting protein BRO1 [K12200]
  111882040: vacuolar-sorting protein BRO1 [K12200]
  LOC111918359 (111918359): LOW QUALITY PROTEIN: uncharacterized protein LOC111918359 [K19367]
  LOC111918762 (111918762): uncharacterized protein LOC111918762 [K19367]
  SNX1 (111921010): sorting nexin 1 [K17917]
  LOC111898939 (111898939): ras-related protein Rab5 [K07887, K07889]
  LOC111916033 (111916033): ras-related protein RHN1 [K07887, K07889]
  ARA6 (111913233): ras-related protein RABF1 [K07887, K07889]
  LOC111891018 (111891018): EH domain-containing protein 1 [K12483]
  LOC111892819 (111892819): EH domain-containing protein 1 [K12483]
  LOC111914763 (111914763): EH domain-containing protein 1 [K12483]
  LOC111900567 (111900567): EH domain-containing protein 1 isoform X1 [K12483]
  LOC111893914 (111893914): EH domain-containing protein 1 [K12483]
  VPS45 (111876862): vacuolar protein sorting-associated protein 45 homolog [K12479]
  LOC111897050 (111897050): ras-related protein RABE1c [K07901]
  LOC111914925 (111914925): ras-related protein RABE1a [K07901]
  RAB8 (111911720): ras-related protein RABE1a [K07901]
  LOC111909454 (111909454): ras-related protein RABE1c [K07901]
  LOC111881152 (111881152): ras-related protein RABE1a [K07901]
  LOC111887492 (111887492): ras-related protein RABE1a [K07901]
  111885392: ras-related protein Rab2BV [K07904]
  111892165: ras-related protein RABA5a [K07904]
  LOC111896908 (111896908): ras-related protein RABA5c [K07904]
  LOC111919744 (111919744): ras-related protein Rab2BV [K07904]
  LOC111912279 (111912279): ras-related protein Rab2BV [K07904]
  RABA1G (111919978): ras-related protein RABA1f [K07904]
  RABA2D (111907255): ras-related protein Rab2BV [K07904]
  LOC111907495 (111907495): ras-related protein Rab2BV [K07904]
  111902361: ras-related protein RABA3 [K07904]
  LOC111911160 (111911160): ras-related protein RABA2a [K07904]
  111906660: ras-related protein RABA4d [K07904]
  LOC111900941 (111900941): ras-related protein RIC2 [K07904]
  RABA1D (111900979): ras-related protein RABA1c [K07904]
  111875891: ras-related protein RABA5a [K07904]
  LOC111878002 (111878002): ras-related protein RABA2a [K07904]
  111878617: ras-related protein RABA4d [K07904]
  LOC111882014 (111882014): ras-related protein Rab2BV [K07904]
  RABA4A (111883393): ras-related protein Rab11D [K07904]
  LOC111880321 (111880321): ras-related protein Rab2BV [K07904]
  LOC111887732 (111887732): ras-related protein RABA5e [K07904]
  111919027: kinesin-like protein KIN-UB [K10396; EC 5.6.1.3]
  111892403: ADP-ribosylation factor GTPase-activating protein AGD5 isoform X1 [K12486]
  111893507: ADP-ribosylation factor GTPase-activating protein AGD12 [K12486]
  111914610: probable ADP-ribosylation factor GTPase-activating protein AGD11 isoform X1 [K12486]
  111905832: ADP-ribosylation factor GTPase-activating protein AGD12-like [K12486]
  111906603: probable ADP-ribosylation factor GTPase-activating protein AGD11 [K12486]
  111904856: ADP-ribosylation factor GTPase-activating protein AGD5 [K12486]
  111878098: ADP-ribosylation factor GTPase-activating protein AGD5 [K12486]
  LOC111892325 (111892325): ADP-ribosylation factor GTPase-activating protein AGD3 [K12489]
  SFC (111920459): ADP-ribosylation factor GTPase-activating protein AGD3 [K12489]
  LOC111909088 (111909088): ADP-ribosylation factor GTPase-activating protein AGD4 [K12489]
  111914914: ADP-ribosylation factor GTPase-activating protein AGD7 [K12492]
  111911735: ADP-ribosylation factor GTPase-activating protein AGD7 [K12492]
  111911737: ADP-ribosylation factor GTPase-activating protein AGD7 [K12492]
  LOC111918102 (111918102): probable ADP-ribosylation factor GTPase-activating protein AGD8 [K12493]
  111896190: brefeldin A-inhibited guanine nucleotide-exchange protein 1 isoform X1 [K18442]
  111919017: brefeldin A-inhibited guanine nucleotide-exchange protein 2 [K18442]
  111908186: brefeldin A-inhibited guanine nucleotide-exchange protein 3 [K18442]
  111878478: brefeldin A-inhibited guanine nucleotide-exchange protein 2 [K18442]
  LOC111920050 (111920050): ARF guanine-nucleotide exchange factor GNOM [K18443]
  GN (111878063): ARF guanine-nucleotide exchange factor GNOM [K18443]
  LOC111879745 (111879745): ARF guanine-nucleotide exchange factor GNOM [K18443]
  LOC111889704 (111889704): ADP-ribosylation factor [K07937]
  LOC111918399 (111918399): uncharacterized protein LOC111918399 [K07937]
  LOC111910647 (111910647): ADP-ribosylation factor 2 [K07937]
  LOC111912800 (111912800): ADP-ribosylation factor [K07937]
  LOC111906430 (111906430): ADP-ribosylation factor 2 isoform X1 [K07937]
  LOC111917121 (111917121): ADP-ribosylation factor 1-like [K07937]
  LOC111880251 (111880251): ADP-ribosylation factor 1 isoform X1 [K07937]
  LOC111882218 (111882218): ADP-ribosylation factor isoform X2 [K07937]
  LOC111889223 (111889223): ADP-ribosylation factor 2 isoform X2 [K07937]
